Carbohydrate-active enzymes of one genome, by CAZy family (locus or protein name [GenBank protein]).
Glycoside Hydrolases (GH) in 25 proteins; GlycosylTransferases (GT) in 15 proteins; Polysaccharide Lyases (PL) in 7 proteins; Carbohydrate Esterases (CE) in 2 proteins; Carbohydrate-Binding Modules (CBM) in 2 proteins

GH1
  M6_Spy1641 [AAT87776.1]
  M6_Spy0500 [AAT86635.1]
  M6_Spy1331 [AAT87466.1]
  M6_Spy1054 [AAT87189.1]
GH2
  M6_Spy1322 [AAT87457.1]
GH13
  M6_Spy1689 [AAT87824.1]
  M6_Spy1782 [AAT87917.1]
GH18
  M6_Spy1530 [AAT87665.1]
GH23
  M6_Spy0865 [AAT87000.1]
GH25
  M6_Spy0521 [AAT86656.1]
GH32
  M6_Spy1532 [AAT87667.1]
GH38
  M6_Spy1335 [AAT87470.1]
GH73
  M6_Spy1342 [AAT87477.1]
  M6_Spy0065 [AAT86200.1]
  M6_Spy0683 [AAT86818.1]
  M6_Spy1495 [AAT87630.1]
  M6_Spy0682 [AAT86817.1]
  M6_Spy0988 [AAT87123.1]
GH77
  M6_Spy1030 [AAT87165.1]
GH84
  M6_Spy1332 [AAT87467.1]
GH88
  M6_Spy0543 [AAT86678.1]
GH125
  M6_Spy1334 [AAT87469.1]
GH170
  M6_Spy1053 [AAT87188.1]
GHnc
  M6_Spy1860 [AAT87995.1]
GT2
  M6_Spy0627 [AAT86762.1]
  M6_Spy0621 [AAT86756.1]
  M6_Spy0447 [AAT86582.1]
  M6_Spy1869 [AAT88004.1]
  M6_Spy0624 [AAT86759.1]
GT4
  M6_Spy0620 [AAT86755.1]
  M6_Spy0453 [AAT86588.1]
  M6_Spy0452 [AAT86587.1]
GT28
  M6_Spy1273 [AAT87408.1]
GT35
  M6_Spy1029 [AAT87164.1]
GT51
  M6_Spy0130 [AAT86265.1]
  M6_Spy1401 [AAT87536.1]
  M6_Spy1753 [AAT87888.1]
GT81
  M6_Spy0481 [AAT86616.1]
GT119
  M6_Spy0527 [AAT86662.1]
PL8
  M6_Spy0782 [AAT86917.1]
PL12
  M6_Spy0539 [AAT86674.1]
PL16
  M6_Spy1203 [AAT87338.1]
  M6_Spy0993 (fragment) [AAT87128.1]
  M6_Spy1550 [AAT87685.1]
  M6_Spy0059 [AAT86194.1]
  M6_Spy1348 [AAT87483.1]
CE4
  M6_Spy1092 [AAT87227.1]
CE9
  M6_Spy1436 [AAT87571.1]
CBM41+CBM41+CBM48+GH13
  M6_Spy1688 [AAT87822.1]

The entry described above is Streptococcus pyogenes MGAS10394.